Inositol phosphate metabolism - Phaseolus vulgaris (common bean)
KEGG pathway pvu00562
Organism: Phaseolus vulgaris (common bean) (Eukaryotes > Plants > Eudicots > Pea family)
Projected from a reference pathway through KEGG orthologs, so not all of it need apply to this organism.
Class: Metabolism > Carbohydrate metabolism

## Inositol phosphate metabolism, Ins(1,3,4)P3 => phytate (module M00132, complete in this genome)
1) 1D-myo-Inositol 1,3,4-trisphosphate => 1D-myo-Inositol 1,3,4,6-tetrakisphosphate. ATP + 1D-myo-Inositol 1,3,4-trisphosphate <=> ADP + 1D-myo-Inositol 1,3,4,6-tetrakisphosphate (R03429, EC 2.7.1.159). Catalysed by inositol-1,3,4-trisphosphate 5/6-kinase / inositol-tetrakisphosphate 1-kinase: 137807873, 137808669, 137821494, 137828424; inositol-1,3,4-trisphosphate 5/6-kinase: ITPK4 (137814974).
2) 1D-myo-Inositol 1,3,4,6-tetrakisphosphate => 1D-myo-Inositol 1,3,4,5,6-pentakisphosphate. ATP + 1D-myo-Inositol 1,3,4,6-tetrakisphosphate <=> ADP + 1D-myo-Inositol 1,3,4,5,6-pentakisphosphate (R03478, EC 2.7.1.140). Catalysed by inositol-polyphosphate multikinase: 137818430.
3) 1D-myo-Inositol 1,3,4,5,6-pentakisphosphate => Phytic acid. Phytic acid + ADP <=> 1D-myo-Inositol 1,3,4,5,6-pentakisphosphate + ATP (R05202, EC 2.7.1.158). Catalysed by inositol-pentakisphosphate 2-kinase: 137816391, 137820752.

## Inositol phosphate metabolism, PI=> PIP2 => Ins(1,4,5)P3 => Ins(1,3,4,5)P4 (module M00130, partly present)
1) 1-Phosphatidyl-D-myo-inositol => 1-Phosphatidyl-1D-myo-inositol 4-phosphate. ATP + 1-Phosphatidyl-D-myo-inositol <=> ADP + 1-Phosphatidyl-1D-myo-inositol 4-phosphate (R03361, EC 2.7.1.67). Catalysed by phosphatidylinositol 4-kinase A: 137823185; phosphatidylinositol 4-kinase B: 137812477, 137820097.
2) 1-Phosphatidyl-1D-myo-inositol 4-phosphate => 1-Phosphatidyl-D-myo-inositol 4,5-bisphosphate. ATP + 1-Phosphatidyl-1D-myo-inositol 4-phosphate <=> ADP + 1-Phosphatidyl-D-myo-inositol 4,5-bisphosphate (R03469, EC 2.7.1.68). Catalysed by 1-phosphatidylinositol-4-phosphate 5-kinase: 137812258, 137812533, 137815393, 137816158, 137820546, 137821088, 137823869, 137828307, PIP5K9 (137828925), 137829885, 137832874, 137834787.
3) 1-Phosphatidyl-D-myo-inositol 4,5-bisphosphate => D-myo-Inositol 1,4,5-trisphosphate. 1-Phosphatidyl-D-myo-inositol 4,5-bisphosphate + H2O <=> D-myo-Inositol 1,4,5-trisphosphate + 1,2-Diacyl-sn-glycerol (R03435, EC 3.1.4.11). Catalysed by phosphatidylinositol phospholipase C, delta: 137815072, 137815075, 137815079, 137826198, 137826601, 137826785, 137827200.
4) D-myo-Inositol 1,4,5-trisphosphate => 1D-myo-Inositol 1,3,4,5-tetrakisphosphate. Reaction R03433. No gene is listed for this step.

## Further reactions
* 1D-myo-Inositol 1,3,4,5-tetrakisphosphate => 1D-myo-Inositol 1,3,4-trisphosphate. 1D-myo-Inositol 1,3,4,5-tetrakisphosphate + H2O <=> 1D-myo-Inositol 1,3,4-trisphosphate + Orthophosphate (R03430, EC 3.1.3.56). Catalysed by type I inositol polyphosphate 5-phosphatase IP5P1/2: 137808161, 137809981.
* 1D-myo-Inositol 1,3,4-trisphosphate => D-myo-Inositol 3,4-bisphosphate. 1D-myo-Inositol 1,3,4-trisphosphate + H2O <=> D-myo-Inositol 3,4-bisphosphate + Orthophosphate (R03427, EC 3.1.3.57). Catalysed by 3'(2'), 5'-bisphosphate nucleotidase / inositol polyphosphate 1-phosphatase: SAL1 (137811707).
* 1D-myo-Inositol 3-phosphate => myo-Inositol. 1D-myo-Inositol 3-phosphate + H2O <=> myo-Inositol + Orthophosphate (R01187, EC 3.1.3.25). Catalysed by myo-inositol-1(or 4)-monophosphatase: IMPL1 (137820687); inositol-phosphate phosphatase / L-galactose 1-phosphate phosphatase: VTC4 (137806762), 137832165; inositol-phosphate phosphatase / L-galactose 1-phosphate phosphatase / histidinol-phosphatase: IMPL2 (137821086).
* 1-Phosphatidyl-D-myo-inositol => Inositol 1-phosphate. 1-Phosphatidyl-D-myo-inositol + H2O <=> Inositol 1-phosphate + 1,2-Diacyl-sn-glycerol (R03332, EC 3.1.4.11, 3.1.4.3). Catalysed by phospholipase C: 137817611, 137819167, NPC6 (137820988), NPC2 (137831009), NPC1 (137831463); phosphatidylinositol phospholipase C, delta: 137815072, 137815075, 137815079, 137826198, 137826601, 137826785, 137827200.
* Inositol 1-phosphate => myo-Inositol. Inositol 1-phosphate + H2O <=> myo-Inositol + Orthophosphate (R01185, EC 3.1.3.25). Catalysed by myo-inositol-1(or 4)-monophosphatase: IMPL1; inositol-phosphate phosphatase / L-galactose 1-phosphate phosphatase: VTC4, 137832165; inositol-phosphate phosphatase / L-galactose 1-phosphate phosphatase / histidinol-phosphatase: IMPL2.
* 3-Oxopropanoate => Acetyl-CoA. 3-Oxopropanoate + CoA + NAD+ <=> Acetyl-CoA + CO2 + NADH + H+ (R00705, EC 1.2.1.18, 1.2.1.27). Catalysed by malonate-semialdehyde dehydrogenase (acetylating) / methylmalonate-semialdehyde dehydrogenase: ALDH6B2 (137811905).
* 3-Oxopropanoate => Acetyl-CoA. 3-Oxopropanoate + CoA + NADP+ <=> Acetyl-CoA + CO2 + NADPH + H+ (R00706, EC 1.2.1.18). Catalysed by malonate-semialdehyde dehydrogenase (acetylating) / methylmalonate-semialdehyde dehydrogenase: ALDH6B2.
* Glycerone phosphate => D-Glyceraldehyde 3-phosphate. D-Glyceraldehyde 3-phosphate <=> Glycerone phosphate (R01015, EC 5.3.1.1). Catalysed by triosephosphate isomerase (TIM): TIM (137814486), TPI (137816990).
* myo-Inositol => D-Glucuronate. myo-Inositol + Oxygen <=> D-Glucuronate + H2O (R01184, EC 1.13.99.1). Catalysed by inositol oxygenase: 137809725, 137809822, 137809823, 137809825, 137811688, 137811689, 137812809, 137818855.
* myo-Inositol => 1-Phosphatidyl-D-myo-inositol. CDP-diacylglycerol + myo-Inositol <=> CMP + 1-Phosphatidyl-D-myo-inositol (R01802, EC 2.7.8.11). Catalysed by CDP-diacylglycerol--inositol 3-phosphatidyltransferase: 137825349.
* 1-Phosphatidyl-D-myo-inositol => 1-Phosphatidyl-1D-myo-inositol 3-phosphate. ATP + 1-Phosphatidyl-D-myo-inositol <=> ADP + 1-Phosphatidyl-1D-myo-inositol 3-phosphate (R03362, EC 2.7.1.137). Catalysed by phosphatidylinositol 3-kinase: VPS34 (137810569).
* 1-Phosphatidyl-1D-myo-inositol 3-phosphate => 1-Phosphatidyl-D-myo-inositol. 1-Phosphatidyl-1D-myo-inositol 3-phosphate + H2O <=> 1-Phosphatidyl-D-myo-inositol + Orthophosphate (R03363, EC 3.1.3.67). Catalysed by phosphatidylinositol-3,4,5-trisphosphate 3-phosphatase and dual-specificity protein phosphatase PTEN: 137810083, PTEN1 (137826975), 137827863.
* Phosphatidylinositol-3,4,5-trisphosphate => 1-Phosphatidyl-D-myo-inositol 4,5-bisphosphate. Phosphatidylinositol-3,4,5-trisphosphate + H2O <=> 1-Phosphatidyl-D-myo-inositol 4,5-bisphosphate + Orthophosphate (R04513, EC 3.1.3.67). Catalysed by phosphatidylinositol-3,4,5-trisphosphate 3-phosphatase and dual-specificity protein phosphatase PTEN: 137810083, PTEN1, 137827863.
* 1-Phosphatidyl-1D-myo-inositol 3-phosphate => 1-Phosphatidyl-1D-myo-inositol 3,5-bisphosphate. ATP + 1-Phosphatidyl-1D-myo-inositol 3-phosphate <=> ADP + 1-Phosphatidyl-1D-myo-inositol 3,5-bisphosphate (R05802, EC 2.7.1.150). Catalysed by 1-phosphatidylinositol-3-phosphate 5-kinase: FAB1A (137807131), FAB1C (137810816), FAB1B (137819771), FAB1D (137829781).
* 1-Phosphatidyl-1D-myo-inositol 3,5-bisphosphate => 1-Phosphatidyl-1D-myo-inositol 5-phosphate. 1-Phosphatidyl-1D-myo-inositol 3,5-bisphosphate + H2O <=> 1-Phosphatidyl-1D-myo-inositol 5-phosphate + Orthophosphate (R10928, EC 3.1.3.95). Catalysed by myotubularin-related protein 1/2: 137827679.
* 1-Phosphatidyl-1D-myo-inositol 3,5-bisphosphate => 1-Phosphatidyl-1D-myo-inositol 3-phosphate. 1-Phosphatidyl-1D-myo-inositol 3,5-bisphosphate + H2O <=> 1-Phosphatidyl-1D-myo-inositol 3-phosphate + Orthophosphate (R12124, EC 3.1.3.-). Catalysed by phosphatidylinositol 3,5-bisphosphate 5-phosphatase: 137807133, 137812745, 137823138, ATSAC1 (137826933).
* 1-Phosphatidyl-1D-myo-inositol 4-phosphate => 1-Phosphatidyl-D-myo-inositol. 1-Phosphatidyl-1D-myo-inositol 4-phosphate + H2O <=> 1-Phosphatidyl-D-myo-inositol + Orthophosphate (R11680, EC 3.1.3.-). Catalysed by phosphatidylinositol 4-phosphatase: 137808519, 137811024, SAC8 (137823414).
* myo-Inositol => 1D-myo-Inositol 3-phosphate. ATP + myo-Inositol <=> ADP + 1D-myo-Inositol 3-phosphate (R07279, EC 2.7.1.64). Catalysed by 1D-myo-inositol 3-kinase: MIK (137823713).
* D-myo-Inositol 1,4,5-trisphosphate => 1D-myo-Inositol 1,4-bisphosphate. D-myo-Inositol 1,4,5-trisphosphate + H2O <=> 1D-myo-Inositol 1,4-bisphosphate + Orthophosphate (R03394, EC 3.1.3.56). Catalysed by type I inositol polyphosphate 5-phosphatase IP5P1/2: 137808161, 137809981.
* 1D-myo-Inositol 1,4-bisphosphate => myo-Inositol 4-phosphate. 1D-myo-Inositol 1,4-bisphosphate + H2O <=> myo-Inositol 4-phosphate + Orthophosphate (R03393, EC 3.1.3.57). Catalysed by 3'(2'), 5'-bisphosphate nucleotidase / inositol polyphosphate 1-phosphatase: SAL1.
* myo-Inositol 4-phosphate => myo-Inositol. myo-Inositol 4-phosphate + H2O <=> myo-Inositol + Orthophosphate (R01186, EC 3.1.3.25). Catalysed by myo-inositol-1(or 4)-monophosphatase: IMPL1; inositol-phosphate phosphatase / L-galactose 1-phosphate phosphatase: VTC4, 137832165; inositol-phosphate phosphatase / L-galactose 1-phosphate phosphatase / histidinol-phosphatase: IMPL2.
* D-myo-Inositol 1,4,5-trisphosphate => 1D-myo-Inositol 1,4,5,6-tetrakisphosphate. ATP + D-myo-Inositol 1,4,5-trisphosphate <=> ADP + 1D-myo-Inositol 1,4,5,6-tetrakisphosphate (R05800, EC 2.7.1.151). Catalysed by inositol-polyphosphate multikinase: 137818430.
* 1D-myo-Inositol 1,4,5,6-tetrakisphosphate => 1D-myo-Inositol 1,3,4,5,6-pentakisphosphate. ATP + 1D-myo-Inositol 1,4,5,6-tetrakisphosphate <=> ADP + 1D-myo-Inositol 1,3,4,5,6-pentakisphosphate (R05801, EC 2.7.1.151). Catalysed by inositol-polyphosphate multikinase: 137818430.
* 1D-myo-Inositol 1,3,4,5-tetrakisphosphate => D-myo-Inositol 1,4,5-trisphosphate. 1D-myo-Inositol 1,3,4,5-tetrakisphosphate + H2O <=> D-myo-Inositol 1,4,5-trisphosphate + Orthophosphate (R03434, EC 3.1.3.62). Catalysed by multiple inositol-polyphosphate phosphatase / 2,3-bisphosphoglycerate 3-phosphatase: 137831272.
* 1D-myo-Inositol 1,3,4-trisphosphate => 1D-myo-Inositol 1,3,4,5-tetrakisphosphate. ATP + 1D-myo-Inositol 1,3,4-trisphosphate <=> ADP + 1D-myo-Inositol 1,3,4,5-tetrakisphosphate (R03428, EC 2.7.1.159). Catalysed by inositol-1,3,4-trisphosphate 5/6-kinase / inositol-tetrakisphosphate 1-kinase: 137807873, 137808669, 137821494, 137828424; inositol-1,3,4-trisphosphate 5/6-kinase: ITPK4.
* Phytic acid => 1-Diphosinositol pentakisphosphate. ATP + Phytic acid <=> ADP + 1-Diphosinositol pentakisphosphate (R05799, EC 2.7.4.24). Catalysed by inositol-hexakisphosphate/diphosphoinositol-pentakisphosphate 1-kinase: 137826626, 137836865.
* 5-PP-InsP5 => 1D-myo-Inositol 1,5-bis(diphosphate) 2,3,4,6-tetrakisphosphate. ATP + 5-PP-InsP5 <=> ADP + 1D-myo-Inositol 1,5-bis(diphosphate) 2,3,4,6-tetrakisphosphate (R08964, EC 2.7.4.24). Catalysed by inositol-hexakisphosphate/diphosphoinositol-pentakisphosphate 1-kinase: 137826626, 137836865.
* 1D-myo-Inositol 3,4,5,6-tetrakisphosphate <=> 1D-myo-Inositol 1,3,4,5,6-pentakisphosphate. ATP + 1D-myo-Inositol 3,4,5,6-tetrakisphosphate <=> ADP + 1D-myo-Inositol 1,3,4,5,6-pentakisphosphate (R03479, EC 2.7.1.134). Catalysed by inositol-1,3,4-trisphosphate 5/6-kinase / inositol-tetrakisphosphate 1-kinase: 137807873, 137808669, 137821494, 137828424.
* D-Glucose 6-phosphate <=> 1D-myo-Inositol 3-phosphate (R07324, EC 5.5.1.4). Catalysed by myo-inositol-1-phosphate synthase: 137812382, 137815151.

## Compounds on the reference map, across all species
Acetyl-CoA; D-Glucose 6-phosphate; Glycerone phosphate; D-Glyceraldehyde 3-phosphate; myo-Inositol; D-Glucuronate; 3-Oxopropanoate; D-Tagaturonate; 1,2-Diacyl-sn-glycerol; 2,4,6/3,5-Pentahydroxycyclohexanone; Inositol 1-phosphate; 1-Phosphatidyl-D-myo-inositol; Phytic acid; 1D-myo-Inositol 1,4-bisphosphate; 1D-myo-Inositol 1,3,4-trisphosphate; D-myo-Inositol 1,4,5-trisphosphate; 1D-myo-Inositol 1,3,4,5-tetrakisphosphate; 1-Phosphatidyl-1D-myo-inositol 4-phosphate; 1D-myo-Inositol 1,3,4,5,6-pentakisphosphate; myo-Inositol 4-phosphate; D-Bornesitol; L-Bornesitol; 1D-myo-Inositol 3-phosphate; D-myo-Inositol 1,3-bisphosphate; D-myo-Inositol 3,4-bisphosphate; 3D-3,5/4-Trihydroxycyclohexane-1,2-dione; 1D-myo-Inositol 1,3,4,6-tetrakisphosphate; 1D-myo-Inositol 3,4,5,6-tetrakisphosphate; 1-Phosphatidyl-1D-myo-inositol 3-phosphate; D-myo-Inositol 1,2,4,5,6-pentakisphosphate; Inositol 1,2,3,5,6-pentakisphosphate; 1-Phosphatidyl-D-myo-inositol 4,5-bisphosphate; Phosphatidylinositol-3,4,5-trisphosphate; scyllo-Inositol; 2-Deoxy-5-keto-D-gluconic acid; 2-Deoxy-5-keto-D-gluconic acid 6-phosphate; 1-Phosphatidyl-1D-myo-inositol 3,4-bisphosphate; 1D-myo-Inositol 1,4,5,6-tetrakisphosphate; 1-Phosphatidyl-1D-myo-inositol 3,5-bisphosphate; 1-Phosphatidyl-1D-myo-inositol 5-phosphate; 5-Deoxy-D-glucuronate; CDP-1L-myo-inositol; Bis(1L-myo-inositol)-3,1'-phosphate 1-phosphate; 1D-chiro-Inositol; 1-Keto-D-chiro-inositol; 3-Dehydro-scyllo-inosose; 5-Dehydro-L-gluconate

## Modules complete in this genome
* Inositol phosphate metabolism, Ins(1,3,4)P3 => phytate (M00132)
* UDP-GlcA biosynthesis, myo-inositol => GlcA => UDP-GlcA (M00994)

## Related pathways
* Glycolysis / Gluconeogenesis; Citrate cycle (TCA cycle); Pentose and glucuronate interconversions; Glycerophospholipid metabolism
